Protein homeostasis > ubiquitin-proteasome system > membrane-associated protein degradation > CDC48-NPL4-UFD1 chaperone complex > platform ATPase component CDC48
Triticum turgidum, MapMan bin assignment (PLAZA 5.0)

Identifier: 19.2.4.1.1
Parent bin: Protein homeostasis > ubiquitin-proteasome system > membrane-associated protein degradation > CDC48-NPL4-UFD1 chaperone complex

Genes assigned to this bin (25):
TRITD1Av1G124650, TRITD1Av1G142480, TRITD1Av1G142540, TRITD1Bv1G113460, TRITD1Bv1G135160, TRITD1Bv1G135180, TRITD1Bv1G135190, TRITD1Bv1G145470, TRITD1Bv1G210340, TRITD2Av1G213910, TRITD2Bv1G177060, TRITD3Av1G057790, TRITD3Av1G058100, TRITD3Av1G252960, TRITD3Bv1G064870, TRITD3Bv1G064890, TRITD3Bv1G064920, TRITD3Bv1G065170, TRITD3Bv1G245880, TRITD4Av1G012090, TRITD4Av1G257160, TRITD4Bv1G159930, TRITD4Bv1G160070, TRITD5Bv1G172430, TRITD7Av1G005350
